Organism: Neisseria arctica. Proteins placed by automatic annotation (unreviewed entries).

Sub-pathway: spermidine from putrescine
Step 1 of 1: spermidine synthase (EC 2.5.1.16). Genes: speE (PL75_03460, A0A0J0YT43)
  S-adenosyl 3-(methylsulfanyl)propylamine + putrescine = S-methyl-5'-thioadenosine + spermidine + H(+) [RHEA:12721]

Pathway: spermidine biosynthesis (amine and polyamine biosynthesis) in Neisseria arctica.
